Pathway: Carbon fixation in photosynthetic organisms - Geoalkalibacter halelectricus
KEGG pathway ghc00710
Organism: Geoalkalibacter halelectricus (Prokaryotes > Bacteria > Thermodesulfobacteriota > Geoalkalibacter)
Derived from the reference map by orthology, which does not show that the pathway is active here.
Class: Metabolism > Energy metabolism

CAM (Crassulacean acid metabolism), dark (module M00168, complete in this genome)
Step 1: Phosphoenolpyruvate + CO2 => Oxaloacetate. Orthophosphate + Oxaloacetate <=> H2O + Phosphoenolpyruvate + CO2 (R00345, EC 4.1.1.31). Catalysed by phosphoenolpyruvate carboxylase: L9S41_04910.
Step 2: Oxaloacetate => (S)-Malate. (S)-Malate + NAD+ <=> Oxaloacetate + NADH + H+ (R00342, EC 1.1.1.37). Catalysed by malate dehydrogenase: mdh (L9S41_15725).

CAM (Crassulacean acid metabolism), light (module M00169, complete in this genome)
Step 1: (S)-Malate <=> Pyruvate + CO2. (S)-Malate + NADP+ <=> Pyruvate + CO2 + NADPH + H+ (R00216, EC 1.1.1.40). Catalysed by malate dehydrogenase (oxaloacetate-decarboxylating)(NADP+): L9S41_10770.
Step 2: Pyruvate => Phosphoenolpyruvate. ATP + Pyruvate + Orthophosphate <=> AMP + Phosphoenolpyruvate + Diphosphate (R00206, EC 2.7.9.1). Catalysed by pyruvate, orthophosphate dikinase: ppdK (L9S41_00630).

Reductive pentose phosphate cycle (Calvin cycle) (module M00165, partly present)
Step 1: CO2 + D-Ribulose 1,5-bisphosphate => 3-Phospho-D-glycerate. Reaction R00024. No gene is listed for this step.
Step 2: 3-Phospho-D-glycerate => 3-Phospho-D-glyceroyl phosphate. ATP + 3-Phospho-D-glycerate <=> ADP + 3-Phospho-D-glyceroyl phosphate (R01512, EC 2.7.2.3). Catalysed by phosphoglycerate kinase: L9S41_04220.
Step 3: 3-Phospho-D-glyceroyl phosphate => D-Glyceraldehyde 3-phosphate. D-Glyceraldehyde 3-phosphate + Orthophosphate + NAD+ <=> 3-Phospho-D-glyceroyl phosphate + NADH + H+ (R01061, EC 1.2.1.12). Catalysed by glyceraldehyde 3-phosphate dehydrogenase (phosphorylating): gap (L9S41_04215), L9S41_14240.
Step 4: D-Glyceraldehyde 3-phosphate <=> Glycerone phosphate (R01015, EC 5.3.1.1). Catalysed by triosephosphate isomerase (TIM): tpiA (L9S41_04225).
Step 5: D-Glyceraldehyde 3-phosphate + Glycerone phosphate => D-Fructose 1,6-bisphosphate. D-Fructose 1,6-bisphosphate <=> Glycerone phosphate + D-Glyceraldehyde 3-phosphate (R01068, EC 4.1.2.13). Catalysed by fructose-bisphosphate aldolase, class II: L9S41_00585; fructose-bisphosphate aldolase, class I: L9S41_10880.
Step 6: D-Fructose 1,6-bisphosphate => D-Fructose 6-phosphate. D-Fructose 1,6-bisphosphate + H2O <=> D-Fructose 6-phosphate + Orthophosphate (R00762, EC 3.1.3.11). Catalysed by fructose-1,6-bisphosphatase II: glpX (L9S41_06155); fructose-1,6-bisphosphatase I: L9S41_07385.
Step 7: D-Fructose 6-phosphate + D-Glyceraldehyde 3-phosphate <=> D-Erythrose 4-phosphate + D-Xylulose 5-phosphate (R01067, EC 2.2.1.1). Catalysed by transketolase: L9S41_05020, L9S41_05025, tkt (L9S41_10195).
Step 8: D-Erythrose 4-phosphate + Glycerone phosphate => Sedoheptulose 1,7-bisphosphate. Sedoheptulose 1,7-bisphosphate <=> Glycerone phosphate + D-Erythrose 4-phosphate (R01829, EC 4.1.2.13). Catalysed by fructose-bisphosphate aldolase, class II: L9S41_00585; fructose-bisphosphate aldolase, class I: L9S41_10880.
Step 9: From the product of step 7: D-Erythrose 4-phosphate + D-Fructose 6-phosphate => Sedoheptulose 7-phosphate + D-Glyceraldehyde 3-phosphate. Sedoheptulose 7-phosphate + D-Glyceraldehyde 3-phosphate <=> D-Erythrose 4-phosphate + D-Fructose 6-phosphate (R08575, EC 2.2.1.2). Catalysed by transaldolase: fsa (L9S41_09265).
Step 10: From the product of step 8: Sedoheptulose 1,7-bisphosphate => Sedoheptulose 7-phosphate. Reaction R01845. No gene is listed for this step.
Step 11: Sedoheptulose 7-phosphate + D-Glyceraldehyde 3-phosphate <=> D-Ribose 5-phosphate + D-Xylulose 5-phosphate (R01641, EC 2.2.1.1). Catalysed by transketolase: L9S41_05020, L9S41_05025, tkt.
Step 12: D-Ribose 5-phosphate <=> D-Ribulose 5-phosphate (R01056, EC 5.3.1.6). Catalysed by ribose 5-phosphate isomerase B: rpiB (L9S41_03375).
Step 13: From the product of step 11: D-Xylulose 5-phosphate => D-Ribulose 5-phosphate. D-Ribulose 5-phosphate <=> D-Xylulose 5-phosphate (R01529, EC 5.1.3.1). Catalysed by ribulose-phosphate 3-epimerase: rpe (L9S41_11570).
Step 14: D-Ribulose 5-phosphate => D-Ribulose 1,5-bisphosphate. Reaction R01523. No gene is listed for this step.

Further reactions
- Oxaloacetate => Phosphoenolpyruvate. ATP + Oxaloacetate <=> ADP + Phosphoenolpyruvate + CO2 (R00341, EC 4.1.1.49). Catalysed by phosphoenolpyruvate carboxykinase (ATP): pckA (L9S41_02605).

Compounds on the reference map, across all species
H2O; CO2; Pyruvate; Oxaloacetate; L-Alanine; L-Aspartate; Phosphoenolpyruvate; D-Fructose 6-phosphate; Glycerone phosphate; D-Ribose 5-phosphate; D-Glyceraldehyde 3-phosphate; (S)-Malate; 3-Phospho-D-glycerate; D-Ribulose 5-phosphate; D-Xylulose 5-phosphate; 3-Phospho-D-glyceroyl phosphate; D-Erythrose 4-phosphate; D-Fructose 1,6-bisphosphate; Sedoheptulose 1,7-bisphosphate; D-Ribulose 1,5-bisphosphate; Sedoheptulose 7-phosphate

Modules complete in this genome
- CAM (Crassulacean acid metabolism), dark (M00168)
- CAM (Crassulacean acid metabolism), light (M00169)

Related pathways
- Glycolysis / Gluconeogenesis; Phenylalanine, tyrosine and tryptophan biosynthesis; Glyoxylate and dicarboxylate metabolism; Other carbon fixation pathways
